Acetobacter ghanensis LMG 23848T
================================

Carbohydrate-active enzymes of this genome, by CAZy family (locus or protein name [GenBank protein]).
Taxonomy ID: 431306
Lineage: cellular organisms; Bacteria; Pseudomonadati; Pseudomonadota; Alphaproteobacteria; Acetobacterales; Acetobacteraceae; Acetobacter
Glycoside Hydrolases (GH) in 13 proteins; GlycosylTransferases (GT) in 36 proteins; Carbohydrate Esterases (CE) in 3 proteins

GH20
  AGA_2505 [CEF57190.1]
GH23
  AGA_356 [CEF53690.1]
  AGA_958 [CEF54749.1]
  AGA_326 [CEF53636.1]
  AGA_889 [CEF54631.1]
  AGA_2530 [CEF57214.1]
  AGA_1689 (SlT) [CEF55921.1]
GH94
  AGA_1975 [CEF56407.1]
GH103
  AGA_1614 [CEF55785.1]
GH144
  AGA_255 [CEF53506.1]
GH186
  AGA_535 (MdoG) [CEF54017.1]
GHnc
  AGA_171 [CEF53356.1]
GT2
  AGA_131 [CEF53286.1]
  AGA_1P138 [CEF57442.1]
  AGA_218 (Dpm1) [CEF53441.1]
  AGA_261 [CEF53515.1]
  AGA_721 [CEF54328.1]
  AGA_536 (OpgH) [CEF54020.1]
  AGA_2092 [CEF56622.1]
  AGA_671 (DmT) [CEF54255.1]
GT4
  AGA_2237 (WefN) [CEF56885.1]
  AGA_2336 [CEF57027.1]
  AGA_2133 (fragment) [CEF56698.1]
  AGA_2134 (fragment) [CEF56700.1]
  AGA_2236 (TagE) [CEF56883.1]
  AGA_1327 [CEF55289.1]
  AGA_394 [CEF53761.1]
  AGA_2238 [CEF56888.1]
  AGA_2557 [CEF57241.1]
  AGA_2235 [CEF56882.1]
  AGA_2132 (fragment) [CEF56696.1]
  AGA_1995 (WbdA) [CEF56444.1]
GT9
  AGA_2334 [CEF57025.1]
  AGA_2139 (RfaF) [CEF56709.1]
GT19
  AGA_2141 (LpxB) [CEF56714.1]
GT20
  AGA_760 (OtsA) [CEF54396.1]
GT21
  AGA_2535 [CEF57219.1]
GT25
  AGA_130 [CEF53283.1]
GT28
  AGA_2260 (MurG) [CEF56923.1]
GT30
  AGA_1649 (KdtA) [CEF55851.1]
GT51
  AGA_552 (MrcA) [CEF54049.1]
  AGA_691 (PbpC) [CEF54281.1]
GT84
  AGA_1973 (fragment) [CEF56403.1]
GT84+GH189
  AGA_1974 (NdvB) (fragment) [CEF56405.1]
GT111+GT8
  AGA_132 (WbbM) [CEF53287.1]
GT119
  AGA_563 (RodA) [CEF54067.1]
  AGA_2259 (FtsW) [CEF56921.1]
CE4
  AGA_2457 [CEF57145.1]
CE9
  AGA_537 (NagA) [CEF54022.1]
CE11
  AGA_2265 (LpxC) (fragment) [CEF56932.1]